Pathway: Valine, leucine and isoleucine degradation - Stenotrophomonas geniculata
KEGG pathway sgen00280
Organism: Stenotrophomonas geniculata (Prokaryotes > Bacteria > other Gammaproteobacteria > Stenotrophomonas)
Derived from the reference map by orthology, which does not show that the pathway is active here.
Class: Metabolism > Amino acid metabolism

[Leucine degradation, leucine => acetoacetate + acetyl-CoA (module M00036, complete in this genome)]
(1) L-Leucine <=> 4-Methyl-2-oxopentanoate. L-Leucine + 2-Oxoglutarate <=> 4-Methyl-2-oxopentanoate + L-Glutamate (R01090, EC 2.6.1.42). Catalysed by branched-chain amino acid aminotransferase: RKE57_03435.
(2) 4-Methyl-2-oxopentanoate + Enzyme N6-(lipoyl)lysine => [Dihydrolipoyllysine-residue (2-methylpropanoyl)transferase] S-(3-methylbutanoyl)dihydrolipoyllysine. 4-Methyl-2-oxopentanoate + Thiamin diphosphate <=> 3-Methyl-1-hydroxybutyl-ThPP + CO2 (R07601, EC 1.2.4.4). Catalysed by 2-oxoisovalerate dehydrogenase E1 component subunit alpha: pdhA (RKE57_19435); 2-oxoisovalerate dehydrogenase E1 component subunit beta: RKE57_19440; 2-oxoisovalerate dehydrogenase E1 component: RKE57_13815. Then: 3-Methyl-1-hydroxybutyl-ThPP + Enzyme N6-(lipoyl)lysine <=> [Dihydrolipoyllysine-residue (2-methylpropanoyl)transferase] S-(3-methylbutanoyl)dihydrolipoyllysine + Thiamin diphosphate (R07602, EC 1.2.4.4). Catalysed by 2-oxoisovalerate dehydrogenase E1 component subunit alpha: pdhA; 2-oxoisovalerate dehydrogenase E1 component subunit beta: RKE57_19440; 2-oxoisovalerate dehydrogenase E1 component: RKE57_13815.
(3) [Dihydrolipoyllysine-residue (2-methylpropanoyl)transferase] S-(3-methylbutanoyl)dihydrolipoyllysine => 3-Methylbutanoyl-CoA + Enzyme N6-(dihydrolipoyl)lysine. 3-Methylbutanoyl-CoA + Enzyme N6-(dihydrolipoyl)lysine <=> CoA + [Dihydrolipoyllysine-residue (2-methylpropanoyl)transferase] S-(3-methylbutanoyl)dihydrolipoyllysine (R04097, EC 2.3.1.168). Catalysed by 2-oxoisovalerate dehydrogenase E2 component (dihydrolipoyl transacylase): RKE57_19450.
(4) Enzyme N6-(dihydrolipoyl)lysine => Enzyme N6-(lipoyl)lysine. Enzyme N6-(dihydrolipoyl)lysine + NAD+ <=> Enzyme N6-(lipoyl)lysine + NADH + H+ (R07618, EC 1.8.1.4). Catalysed by dihydrolipoyl dehydrogenase: RKE57_05905, lpdA (RKE57_13775), lpdA (RKE57_18340).
(5) From the product of step 3: 3-Methylbutanoyl-CoA => 3-Methylcrotonyl-CoA. 3-Methylbutanoyl-CoA + FAD <=> 3-Methylcrotonyl-CoA + FADH2 (R04095, EC 1.3.8.4). Catalysed by isovaleryl-CoA dehydrogenase: RKE57_00780.
(6) 3-Methylcrotonyl-CoA => 3-Methylglutaconyl-CoA. ATP + 3-Methylcrotonyl-CoA + HCO3- <=> ADP + Orthophosphate + 3-Methylglutaconyl-CoA (R04138, EC 6.4.1.4). Catalysed by 3-methylcrotonyl-CoA carboxylase alpha subunit: RKE57_00770; 3-methylcrotonyl-CoA carboxylase beta subunit: RKE57_00775.
(7) 3-Methylglutaconyl-CoA <=> (S)-3-Hydroxy-3-methylglutaryl-CoA. (S)-3-Hydroxy-3-methylglutaryl-CoA <=> 3-Methylglutaconyl-CoA + H2O (R02085, EC 4.2.1.18). Catalysed by methylglutaconyl-CoA hydratase: RKE57_09570.
(8) (S)-3-Hydroxy-3-methylglutaryl-CoA => Acetoacetate. (S)-3-Hydroxy-3-methylglutaryl-CoA <=> Acetyl-CoA + Acetoacetate (R01360, EC 4.1.3.4). Catalysed by hydroxymethylglutaryl-CoA lyase: RKE57_09560.

[Further reactions]
- L-Leucine <=> 4-Methyl-2-oxopentanoate. L-Leucine + H2O + NAD+ <=> 4-Methyl-2-oxopentanoate + Ammonia + NADH + H+ (R01088, EC 1.4.1.9). Catalysed by leucine dehydrogenase: RKE57_15385.
- 3-Methyl-2-oxobutanoic acid + Thiamin diphosphate => 2-Methyl-1-hydroxypropyl-ThPP. 3-Methyl-2-oxobutanoic acid + Thiamin diphosphate <=> 2-Methyl-1-hydroxypropyl-ThPP + CO2 (R07599, EC 1.2.4.4). Catalysed by 2-oxoisovalerate dehydrogenase E1 component subunit alpha: pdhA; 2-oxoisovalerate dehydrogenase E1 component subunit beta: RKE57_19440; 2-oxoisovalerate dehydrogenase E1 component: RKE57_13815.
- 2-Methyl-1-hydroxypropyl-ThPP + Enzyme N6-(lipoyl)lysine <=> [Dihydrolipoyllysine-residue (2-methylpropanoyl)transferase] S-(2-methylpropanoyl)dihydrolipoyllysine + Thiamin diphosphate (R07600, EC 1.2.4.4). Catalysed by 2-oxoisovalerate dehydrogenase E1 component subunit alpha: pdhA; 2-oxoisovalerate dehydrogenase E1 component subunit beta: RKE57_19440; 2-oxoisovalerate dehydrogenase E1 component: RKE57_13815.
- (S)-3-Methyl-2-oxopentanoic acid + Thiamin diphosphate => 2-Methyl-1-hydroxybutyl-ThPP. (S)-3-Methyl-2-oxopentanoic acid + Thiamin diphosphate <=> 2-Methyl-1-hydroxybutyl-ThPP + CO2 (R07603, EC 1.2.4.4). Catalysed by 2-oxoisovalerate dehydrogenase E1 component subunit alpha: pdhA; 2-oxoisovalerate dehydrogenase E1 component subunit beta: RKE57_19440; 2-oxoisovalerate dehydrogenase E1 component: RKE57_13815.
- Enzyme N6-(lipoyl)lysine + 2-Methyl-1-hydroxybutyl-ThPP => [Dihydrolipoyllysine-residue (2-methylpropanoyl)transferase] S-(2-methylbutanoyl)dihydrolipoyllysine + Thiamin diphosphate. 2-Methyl-1-hydroxybutyl-ThPP + Enzyme N6-(lipoyl)lysine <=> [Dihydrolipoyllysine-residue (2-methylpropanoyl)transferase] S-(2-methylbutanoyl)dihydrolipoyllysine + Thiamin diphosphate (R07604, EC 1.2.4.4). Catalysed by 2-oxoisovalerate dehydrogenase E1 component subunit alpha: pdhA; 2-oxoisovalerate dehydrogenase E1 component subunit beta: RKE57_19440; 2-oxoisovalerate dehydrogenase E1 component: RKE57_13815.
- [Dihydrolipoyllysine-residue (2-methylpropanoyl)transferase] S-(2-methylbutanoyl)dihydrolipoyllysine => (S)-2-Methylbutanoyl-CoA + Enzyme N6-(dihydrolipoyl)lysine. (S)-2-Methylbutanoyl-CoA + Enzyme N6-(dihydrolipoyl)lysine <=> CoA + [Dihydrolipoyllysine-residue (2-methylpropanoyl)transferase] S-(2-methylbutanoyl)dihydrolipoyllysine (R03174, EC 2.3.1.168). Catalysed by 2-oxoisovalerate dehydrogenase E2 component (dihydrolipoyl transacylase): RKE57_19450.
- 2-Methylbut-2-enoyl-CoA => (2S,3S)-3-Hydroxy-2-methylbutanoyl-CoA. (2S,3S)-3-Hydroxy-2-methylbutanoyl-CoA <=> 2-Methylbut-2-enoyl-CoA + H2O (R04204, EC 4.2.1.17). Catalysed by 3-hydroxyacyl-CoA dehydrogenase / enoyl-CoA hydratase / 3-hydroxybutyryl-CoA epimerase: RKE57_15530.
- (2S,3S)-3-Hydroxy-2-methylbutanoyl-CoA <=> 2-Methylacetoacetyl-CoA. (2S,3S)-3-Hydroxy-2-methylbutanoyl-CoA + NAD+ <=> 2-Methylacetoacetyl-CoA + NADH + H+ (R04203, EC 1.1.1.35). Catalysed by 3-hydroxyacyl-CoA dehydrogenase / enoyl-CoA hydratase / 3-hydroxybutyryl-CoA epimerase: RKE57_15530.
- 2-Methylacetoacetyl-CoA => Propanoyl-CoA + Acetyl-CoA. Propanoyl-CoA + Acetyl-CoA <=> CoA + 2-Methylacetoacetyl-CoA (R00927, EC 2.3.1.16). Catalysed by acetyl-CoA acyltransferase: RKE57_08830.
- Acetyl-CoA <=> Acetoacetyl-CoA. 2 Acetyl-CoA <=> CoA + Acetoacetyl-CoA (R00238, EC 2.3.1.16, 2.3.1.9). Catalysed by acetyl-CoA C-acetyltransferase: RKE57_00435, RKE57_15395; acetyl-CoA acyltransferase: RKE57_08830.
- [Dihydrolipoyllysine-residue (2-methylpropanoyl)transferase] S-(2-methylpropanoyl)dihydrolipoyllysine => 2-Methylpropanoyl-CoA + Enzyme N6-(dihydrolipoyl)lysine. 2-Methylpropanoyl-CoA + Enzyme N6-(dihydrolipoyl)lysine <=> CoA + [Dihydrolipoyllysine-residue (2-methylpropanoyl)transferase] S-(2-methylpropanoyl)dihydrolipoyllysine (R02662, EC 2.3.1.168). Catalysed by 2-oxoisovalerate dehydrogenase E2 component (dihydrolipoyl transacylase): RKE57_19450.
- 2-Methylprop-2-enoyl-CoA => (S)-3-Hydroxyisobutyryl-CoA. 2-Methylprop-2-enoyl-CoA + H2O <=> (S)-3-Hydroxyisobutyryl-CoA (R04224, EC 4.2.1.17). Catalysed by 3-hydroxyacyl-CoA dehydrogenase / enoyl-CoA hydratase / 3-hydroxybutyryl-CoA epimerase: RKE57_15530.
- (S)-3-Hydroxyisobutyrate <=> (S)-Methylmalonate semialdehyde. (S)-3-Hydroxyisobutyrate + NAD+ <=> (S)-Methylmalonate semialdehyde + NADH + H+ (R05066, EC 1.1.1.31). Catalysed by 3-hydroxyisobutyrate dehydrogenase: mmsB (RKE57_00905).
- 3-Methylcrotonyl-CoA <=> 3-Hydroxyisovaleryl-CoA. 3-Hydroxyisovaleryl-CoA <=> 3-Methylcrotonyl-CoA + H2O (R04137, EC 4.2.1.17). Catalysed by 3-hydroxyacyl-CoA dehydrogenase / enoyl-CoA hydratase / 3-hydroxybutyryl-CoA epimerase: RKE57_15530.
- L-Valine <=> 3-Methyl-2-oxobutanoic acid. L-Valine + 2-Oxoglutarate <=> 3-Methyl-2-oxobutanoic acid + L-Glutamate (R01214, EC 2.6.1.42). Catalysed by branched-chain amino acid aminotransferase: RKE57_03435.
- L-Valine <=> 3-Methyl-2-oxobutanoic acid. L-Valine + H2O + NAD+ <=> 3-Methyl-2-oxobutanoic acid + Ammonia + NADH + H+ (R01434, EC 1.4.1.9). Catalysed by leucine dehydrogenase: RKE57_15385.
- 2-Methyl-3-oxopropanoate => Propanoyl-CoA. 2-Methyl-3-oxopropanoate + CoA + NAD+ <=> Propanoyl-CoA + CO2 + NADH + H+ (R00922, EC 1.2.1.27). Catalysed by malonate-semialdehyde dehydrogenase (acetylating) / methylmalonate-semialdehyde dehydrogenase: RKE57_00885.
- L-Isoleucine <=> (S)-3-Methyl-2-oxopentanoic acid. L-Isoleucine + 2-Oxoglutarate <=> (S)-3-Methyl-2-oxopentanoic acid + L-Glutamate (R02199, EC 2.6.1.42). Catalysed by branched-chain amino acid aminotransferase: RKE57_03435.
- L-3-Aminoisobutanoate <=> (S)-Methylmalonate semialdehyde. L-Alanine + (S)-Methylmalonate semialdehyde <=> Pyruvate + L-3-Aminoisobutanoate (R04187, EC 2.6.1.18). Catalysed by beta-alanine--pyruvate transaminase: RKE57_07105.
- L-3-Aminoisobutanoate <=> (S)-Methylmalonate semialdehyde. L-3-Aminoisobutanoate + 2-Oxoglutarate <=> (S)-Methylmalonate semialdehyde + L-Glutamate (R04188, EC 2.6.1.22). Catalysed by 4-aminobutyrate aminotransferase / (S)-3-amino-2-methylpropionate transaminase / 5-aminovalerate transaminase: RKE57_06325.

[Other genes on the map]
- RKE57_02430: CoA transferase subunit
- RKE57_02435: CoA transferase subunit

[Modules complete in this genome]
- Leucine degradation, leucine => acetoacetate + acetyl-CoA (M00036)
